Lysine biosynthesis - Prosthecochloris sp. GSB1
KEGG pathway pros00300
Organism: Prosthecochloris sp. GSB1 (Prokaryotes > Bacteria > Chlorobiota > Prosthecochloris)
Projected from a reference pathway through KEGG orthologs, so not all of it need apply to this organism.
Class: Metabolism > Amino acid metabolism

Lysine biosynthesis, succinyl-DAP pathway, aspartate => lysine (module M00016, partly present):
1. L-Aspartate => 4-Phospho-L-aspartate. ATP + L-Aspartate <=> ADP + 4-Phospho-L-aspartate (R00480, EC 2.7.2.4). Catalysed by aspartate kinase: CHL67_11340.
2. 4-Phospho-L-aspartate => L-Aspartate 4-semialdehyde. L-Aspartate 4-semialdehyde + Orthophosphate + NADP+ <=> 4-Phospho-L-aspartate + NADPH + H+ (R02291, EC 1.2.1.11). Catalysed by aspartate-semialdehyde dehydrogenase: CHL67_10350.
3. L-Aspartate 4-semialdehyde => (2S,4S)-4-Hydroxy-2,3,4,5-tetrahydrodipicolinate. L-Aspartate 4-semialdehyde + Pyruvate <=> (2S,4S)-4-Hydroxy-2,3,4,5-tetrahydrodipicolinate + H2O (R10147, EC 4.3.3.7). Catalysed by 4-hydroxy-tetrahydrodipicolinate synthase: CHL67_09020.
4. (2S,4S)-4-Hydroxy-2,3,4,5-tetrahydrodipicolinate => 2,3,4,5-Tetrahydrodipicolinate. 2,3,4,5-Tetrahydrodipicolinate + NAD+ + H2O <=> (2S,4S)-4-Hydroxy-2,3,4,5-tetrahydrodipicolinate + NADH + H+ (R04198, EC 1.17.1.8). Catalysed by 4-hydroxy-tetrahydrodipicolinate reductase: dapB (CHL67_10040). Alternatively: 2,3,4,5-Tetrahydrodipicolinate + NADP+ + H2O <=> (2S,4S)-4-Hydroxy-2,3,4,5-tetrahydrodipicolinate + NADPH + H+ (R04199, EC 1.17.1.8). Catalysed by 4-hydroxy-tetrahydrodipicolinate reductase: dapB.
5. 2,3,4,5-Tetrahydrodipicolinate => N-Succinyl-2-L-amino-6-oxoheptanedioate. Succinyl-CoA + 2,3,4,5-Tetrahydrodipicolinate + H2O <=> CoA + N-Succinyl-2-L-amino-6-oxoheptanedioate (R04365, EC 2.3.1.117). Catalysed by 2,3,4,5-tetrahydropyridine-2,6-dicarboxylate N-succinyltransferase: CHL67_00110.
6. N-Succinyl-2-L-amino-6-oxoheptanedioate <=> N-Succinyl-LL-2,6-diaminoheptanedioate. N-Succinyl-LL-2,6-diaminoheptanedioate + 2-Oxoglutarate <=> N-Succinyl-2-L-amino-6-oxoheptanedioate + L-Glutamate (R04475, EC 2.6.1.17). Catalysed by acetylornithine/N-succinyldiaminopimelate aminotransferase: CHL67_08705.
7. N-Succinyl-LL-2,6-diaminoheptanedioate => LL-2,6-Diaminoheptanedioate. Reaction R02734. No gene is listed for this step.
8. LL-2,6-Diaminoheptanedioate <=> meso-2,6-Diaminoheptanedioate (R02735, EC 5.1.1.7). Catalysed by diaminopimelate epimerase: CHL67_01385.
9. meso-2,6-Diaminoheptanedioate => L-Lysine. meso-2,6-Diaminoheptanedioate <=> L-Lysine + CO2 (R00451, EC 4.1.1.20). Catalysed by diaminopimelate decarboxylase: lysA (CHL67_03915).

Further reactions:
meso-2,6-Diaminoheptanedioate => UDP-N-acetylmuramoyl-L-alanyl-gamma-D-glutamyl-meso-2,6-diaminopimelate. ATP + UDP-N-acetylmuramoyl-L-alanyl-D-glutamate + meso-2,6-Diaminoheptanedioate <=> ADP + Orthophosphate + UDP-N-acetylmuramoyl-L-alanyl-gamma-D-glutamyl-meso-2,6-diaminopimelate (R02788, EC 6.3.2.13). Catalysed by UDP-N-acetylmuramoyl-L-alanyl-D-glutamate--2,6-diaminopimelate ligase: CHL67_11715.
UDP-N-acetylmuramoyl-L-alanyl-gamma-D-glutamyl-meso-2,6-diaminopimelate => UDP-N-acetylmuramoyl-L-alanyl-D-glutamyl-6-carboxy-L-lysyl-D-alanyl-D-alanine. ATP + UDP-N-acetylmuramoyl-L-alanyl-gamma-D-glutamyl-meso-2,6-diaminopimelate + D-Alanyl-D-alanine <=> ADP + Orthophosphate + UDP-N-acetylmuramoyl-L-alanyl-D-glutamyl-6-carboxy-L-lysyl-D-alanyl-D-alanine (R04617, EC 6.3.2.10). Catalysed by UDP-N-acetylmuramoyl-tripeptide--D-alanyl-D-alanine ligase: CHL67_11710.
